Fatty acid biosynthesis in Phenylobacterium soli

Class: Lipid metabolism. Proteins placed by automatic annotation (unreviewed entries).

Member: enoyl-[acyl-carrier-protein] reductase (NADH) (EC 1.3.1.9). Genes: DJ017_03095 (A0A328ARP4)
  a 2,3-saturated acyl-[ACP] + NAD(+) = a (2E)-enoyl-[ACP] + NADH + H(+) [RHEA:10240]
Member: beta-ketoacyl-[acyl-carrier-protein] synthase III (EC 2.3.1.180). Genes: fabH (DJ017_12365, A0A328AP32)
  malonyl-[ACP] + acetyl-CoA + H(+) = 3-oxobutanoyl-[ACP] + CO2 + CoA [RHEA:12080]
Member: 3-hydroxyacyl-[acyl-carrier-protein] dehydratase (EC 4.2.1.59). Genes: DJ017_03110 (A0A328AHN0)
  a (3R)-hydroxyacyl-[ACP] = a (2E)-enoyl-[ACP] + H2O [RHEA:13097]
Member: 3-oxoacyl-[acyl-carrier-protein] reductase (EC 1.1.1.100). Genes: DJ017_12025 (A0A328AMI8)
  a (3R)-hydroxyacyl-[ACP] + NADP(+) = a 3-oxoacyl-[ACP] + NADPH + H(+) [RHEA:17397]
Member: beta-ketoacyl-[acyl-carrier-protein] synthase I (EC 2.3.1.41); beta-ketoacyl-[acyl-carrier-protein] synthase II (EC 2.3.1.179). Genes: fabF (DJ017_12035, A0A328AQK5)
  a fatty acyl-[ACP] + malonyl-[ACP] + H(+) = a 3-oxoacyl-[ACP] + holo-[ACP] + CO2 [RHEA:22836]
  (9Z)-hexadecenoyl-[ACP] + malonyl-[ACP] + H(+) = 3-oxo-(11Z)-octadecenoyl-[ACP] + holo-[ACP] + CO2 [RHEA:55040]
Other members. Genes: acpP (DJ017_12030, A0A328AKX6), accB (DJ017_13670, A0A328ALQ2)
